AGORA2 Polynesia massiliensis MS3: Alanine and aspartate metabolism
Organism: Polynesia massiliensis MS3
7 reactions and 13 genes.
Reactions are grouped by the subsystem they have in other AGORA2 strains.

1. Alanine Racemase (ALAR), EC 5.1.1.1
   L-alanine <=> D-alanine  (cytoplasm)
   Genes: Polynesia_massiliensis_MS3.RAST.CDS.3752

2. D-alanine--D-alanine ligase (EC 6.3.2.4) (ALAALA)
   2 D-alanine + ATP => ADP + D-Alanyl-D-alanine + H+ + phosphate  (cytoplasm)

3. Argininosuccinate Synthase (ARGSS), EC 6.3.4.5
   L-aspartate + ATP + L-citrulline => AMP + N(omega)-(L-Arginino)succinate + H+ + Diphosphate  (cytoplasm)
   Genes: Polynesia_massiliensis_MS3.RAST.CDS.3498

4. Argininosuccinate Lyase (ARGSL), EC 4.3.2.1
   N(omega)-(L-Arginino)succinate <=> L-arginine + Fumarate  (cytoplasm)
   Genes: Polynesia_massiliensis_MS3.RAST.CDS.718

5. Asparagine Synthase (Glutamine-Hydrolysing) (ASNS1), EC 6.3.5.4
   L-aspartate + ATP + L-glutamine + H2O => AMP + L-asparagine + L-glutamate + H+ + Diphosphate  (cytoplasm)
   Genes: Polynesia_massiliensis_MS3.RAST.CDS.4955 or Polynesia_massiliensis_MS3.RAST.CDS.4951

6. Aspartate Transaminase (ASPTA), EC 2.6.1.1
   2-Oxoglutarate + L-aspartate <=> L-glutamate + Oxaloacetate  (cytoplasm)
   Genes: Polynesia_massiliensis_MS3.RAST.CDS.6270 or Polynesia_massiliensis_MS3.RAST.CDS.6032 or Polynesia_massiliensis_MS3.RAST.CDS.3167 or Polynesia_massiliensis_MS3.RAST.CDS.2527 or Polynesia_massiliensis_MS3.RAST.CDS.4725 or Polynesia_massiliensis_MS3.RAST.CDS.1564 or Polynesia_massiliensis_MS3.RAST.CDS.5586

7. asparagine synthetase (ASNS2), EC 6.3.1.1
   L-aspartate + ATP + Ammonium => AMP + L-asparagine + H+ + Diphosphate  (cytoplasm)
   Genes: Polynesia_massiliensis_MS3.RAST.CDS.993